Organism: Micromonospora costi. Proteins placed by automatic annotation (unreviewed entries).

Sub-pathway: N(2)-acetyl-L-ornithine from L-glutamate
Step 1 of 4: amino-acid N-acetyltransferase (EC 2.3.1.1); glutamate N-acetyltransferase (EC 2.3.1.35). Genes: argJ (D7193_00240, A0A3B0A928)
  L-glutamate + acetyl-CoA = N-acetyl-L-glutamate + CoA + H(+) [RHEA:24292]
  N(2)-acetyl-L-ornithine + L-glutamate = N-acetyl-L-glutamate + L-ornithine [RHEA:15349]
Step 2 of 4: acetylglutamate kinase (EC 2.7.2.8). Genes: argB (D7193_00235, A0A3B0A9M6)
  N-acetyl-L-glutamate + ATP = N-acetyl-L-glutamyl 5-phosphate + ADP [RHEA:14629]
Step 3 of 4: N-acetyl-gamma-glutamyl-phosphate reductase (EC 1.2.1.38). Genes: argC (D7193_00245, A0A3B0A8M2)
  N-acetyl-L-glutamate 5-semialdehyde + phosphate + NADP(+) = N-acetyl-L-glutamyl 5-phosphate + NADPH + H(+) [RHEA:21588]
Step 4 of 4: acetylornithine transaminase (EC 2.6.1.11). Genes: argD (D7193_00230, A0A3B0A8Y2)
  N(2)-acetyl-L-ornithine + 2-oxoglutarate = N-acetyl-L-glutamate 5-semialdehyde + L-glutamate [RHEA:18049]

Sub-pathway: carbamoyl phosphate from bicarbonate
Step 1 of 1: carbamoyl-phosphate synthase (glutamine-hydrolyzing) (EC 6.3.5.5). Genes: carA (D7193_00440, A0A3B0ABY7)
  hydrogencarbonate + L-glutamine + 2 ATP + H2O = carbamoyl phosphate + L-glutamate + 2 ADP + phosphate + 2 H(+) [RHEA:18633]
  L-glutamine + H2O = L-glutamate + NH4(+) [RHEA:15889]
Step 1 of 1: carbamoyl-phosphate synthase (glutamine-hydrolyzing) (EC 6.3.5.5); carbamoyl-phosphate synthase (ammonia) (EC 6.3.4.16). Genes: carB (D7193_00435, A0A3B0A8B8)
  hydrogencarbonate + L-glutamine + 2 ATP + H2O = carbamoyl phosphate + L-glutamate + 2 ADP + phosphate + 2 H(+) [RHEA:18633]
  hydrogencarbonate + NH4(+) + 2 ATP = carbamoyl phosphate + 2 ADP + phosphate + 2 H(+) [RHEA:18029]

Sub-pathway: L-arginine from L-ornithine and carbamoyl phosphate
Step 2 of 3: argininosuccinate synthase (EC 6.3.4.5). Genes: argG (D7193_00215, A0A3B0ABP4)
  L-citrulline + L-aspartate + ATP = 2-(N(omega)-L-arginino)succinate + AMP + diphosphate + H(+) [RHEA:10932]
Step 3 of 3: argininosuccinate lyase (EC 4.3.2.1). Genes: argH (D7193_00210, A0A3B0A7X9)
  2-(N(omega)-L-arginino)succinate = fumarate + L-arginine [RHEA:24020]

Not placed at a step:
Other members. Genes: argR (D7193_00220, A0A3B0ABX6)

Pathway: L-arginine biosynthesis (amino-acid biosynthesis) in Micromonospora costi.
